Organism: Parasphingopyxis marina. Proteins placed by automatic annotation (unreviewed entries).

Sub-pathway: L-homocysteine from S-adenosyl-L-homocysteine
Step 1 of 1: adenosylhomocysteinase (EC 3.13.2.1). Genes: H6P80_16375 (A0A842I311)
  S-adenosyl-L-homocysteine + H2O = L-homocysteine + adenosine [RHEA:21708]

Pathway: L-homocysteine biosynthesis (amino-acid biosynthesis) in Parasphingopyxis marina.
